A KEGG organism pathway
Organism: Methanocella arvoryzae (Prokaryotes > Archaea > Methanobacteriota > Methanocella)
Genes are placed on KEGG's reference pathway by orthology. The organism may not use every step.

## Reaction sequence 1
(1) L-Aspartate => 4-Phospho-L-aspartate. ATP + L-Aspartate <=> ADP + 4-Phospho-L-aspartate (R00480, EC 2.7.2.4). Catalysed by aspartate kinase: lysC (RCIX1827).
(2) 4-Phospho-L-aspartate => L-Aspartate 4-semialdehyde. L-Aspartate 4-semialdehyde + Orthophosphate + NADP+ <=> 4-Phospho-L-aspartate + NADPH + H+ (R02291, EC 1.2.1.11). Catalysed by aspartate-semialdehyde dehydrogenase: asd (RCIX722).
(3) L-Aspartate 4-semialdehyde <=> L-Homoserine. L-Homoserine + NAD+ <=> L-Aspartate 4-semialdehyde + NADH + H+ (R01773, EC 1.1.1.3). Catalysed by homoserine dehydrogenase: thrA (LRC427). Alternatively: L-Homoserine + NADP+ <=> L-Aspartate 4-semialdehyde + NADPH + H+ (R01775, EC 1.1.1.3). Catalysed by homoserine dehydrogenase: thrA.
(4) L-Homoserine => O-Phospho-L-homoserine. ATP + L-Homoserine <=> ADP + O-Phospho-L-homoserine (R01771, EC 2.7.1.39). Catalysed by homoserine kinase: thrB (RCIX2142).
(5) O-Phospho-L-homoserine => L-Threonine. O-Phospho-L-homoserine + H2O <=> L-Threonine + Orthophosphate (R01466, EC 4.2.3.1). Catalysed by threonine synthase: thrC-3 (LRC583), thrC-1 (LRC376).

## Reaction sequence 2 (genes listed for only part of it)
(1) 3-Phospho-D-glycerate <=> 3-Phosphonooxypyruvate. 3-Phospho-D-glycerate + NAD+ <=> 3-Phosphonooxypyruvate + NADH + H+ (R01513, EC 1.1.1.95). Catalysed by D-3-phosphoglycerate dehydrogenase / 2-oxoglutarate reductase: serA (RCIX1538).
(2) 3-Phosphonooxypyruvate <=> O-Phospho-L-serine. Reaction R04173. No gene is listed for this step.
(3) O-Phospho-L-serine => L-Serine. O-Phospho-L-serine + H2O <=> L-Serine + Orthophosphate (R00582, EC 3.1.3.3). Catalysed by phosphoserine phosphatase: serB-2 (RCIX1735).

## Further reactions
* Glycine <=> L-Serine. 5,10-Methylenetetrahydrofolate + Glycine + H2O <=> Tetrahydrofolate + L-Serine (R00945, EC 2.1.2.1). Catalysed by glycine hydroxymethyltransferase: glyA (RCIX1736).
* Betaine aldehyde => Betaine. Betaine aldehyde + NAD+ + H2O <=> Betaine + NADH + 2 H+ (R02565, EC 1.2.1.8). Catalysed by betaine-aldehyde dehydrogenase: gabD (RCIX91).
* Betaine aldehyde => Betaine. Betaine aldehyde + NADP+ + H2O <=> Betaine + NADPH + 2 H+ (R02566, EC 1.2.1.8). Catalysed by betaine-aldehyde dehydrogenase: gabD.
* Dihydrolipoylprotein => Lipoylprotein. Dihydrolipoylprotein + NAD+ <=> Lipoylprotein + NADH + H+ (R03815, EC 1.8.1.4). Catalysed by dihydrolipoyl dehydrogenase: pdhD (RRC122).
* Glycine => N,N-Dimethylglycine. 2 S-Adenosyl-L-methionine + Glycine <=> 2 S-Adenosyl-L-homocysteine + N,N-Dimethylglycine (R10060, EC 2.1.1.156). Catalysed by glycine/sarcosine N-methyltransferase: RCIX2438.
* L-Serine => L-Tryptophan. L-Serine + Indoleglycerol phosphate <=> L-Tryptophan + D-Glyceraldehyde 3-phosphate + H2O (R02722, EC 4.2.1.20). Catalysed by tryptophan synthase alpha chain: trpA (RCIX793); tryptophan synthase beta chain: trpB (RCIX794); tryptophan synthase beta chain: RCIX2635.
* D-Glycerate => 2-Phospho-D-glycerate. D-Glycerate + ATP <=> 2-Phospho-D-glycerate + ADP (R08572, EC 2.7.1.165). Catalysed by glycerate 2-kinase: ttuD (RCIX2676).
* 2-Phospho-D-glycerate <=> 3-Phospho-D-glycerate (R01518, EC 5.4.2.12). Catalysed by 2,3-bisphosphoglycerate-independent phosphoglycerate mutase: RCIX2675; 2,3-bisphosphoglycerate-independent phosphoglycerate mutase: gpmA-2 (RCIX2144), gpmA-1 (RCIX838).

This pathway is Glycine, serine and threonine metabolism - Methanocella arvoryzae.
KEGG pathway rci00260
Class: Metabolism > Amino acid metabolism

## Modules complete in this genome
* Threonine biosynthesis, aspartate => homoserine => threonine (M00018)
